AGORA2 Klebsiella pneumoniae ERR2221116: Reactions with no subsystem
Organism: Klebsiella pneumoniae ERR2221116
1 reaction.

reaction | equation | compartment | EC | gene rule | PMID
bio1 | 0.0030965 10-Formyltetrahydrofolate + 0.0030965 2-Demethylmenaquinone 8 + 0.0030965 5-Methyltetrahydrofolate + 0.0030965 acyl carrier protein + 0.025011 Peptidoglycan polymer (n subunits) + 0.0030965 Adenosylcobalamin + 0.42793 L-alanine + 0.0030965 S-Adenosyl-L-methionine + 0.2467 L-arginine + 0.20083 L-asparagine + 0.20083 L-aspartate + 40.1102 ATP + 0.0030965 calcium(2+) + 0.0030965 Chloride + 0.010648 cardiolipin (tetraoctadecanoyl, n-C18:0) + 0.010648 cardiolipin (14-methyl-hexadecanoyl, anteiso-C17) + 0.010648 cardiolipin (15-methyl-hexadecanoyl, iso-C17) + 0.0030965 CoA + 0.0030965 Co2+ + 0.025011 core oligosaccharide lipid A + 0.084104 CTP + 0.0030965 Cu2+ + 0.076147 L-cysteine + 0.013559 dATP + 0.01848 dCTP + 0.01848 dGTP + DNA replication + 0.02504 dTDP-L-rhamnose + 0.013559 dTTP + 0.0030965 FAD + 0.0030965 Fe2+ + 0.0030965 Fe3+ + 0.21909 L-glutamine + 0.21909 L-glutamate + 0.50987 Glycine + 0.0030965 Reduced glutathione + 0.13541 GTP + 35.5403 H2O + 0.079264 L-histidine + 0.2418 L-isoleucine + 0.0030965 potassium + 0.02504 KDO(2)-lipid IV(A) with laurate + 0.37539 L-leucine + 0.28544 L-lysine + 0.1278 L-methionine + 0.0030965 magnesium + 0.0030965 Mn2+ + 0.0030965 Menaquinone 8 + 0.0030965 NAD+ + 0.0030965 NADP+ + 0.010648 phosphatidylethanolamine (dioctadecanoyl, n-C18:0) + 0.010648 Phosphatidylethanolamine (14-methyl-hexadecanoyl, anteiso-C17) + 0.010648 Phosphatidylethanolamine (15-methyl-hexadecanoyl, iso-C17) + 0.010648 Phosphatidylglycerol (dioctadecanoyl, n-C18:0) + 0.010648 Phosphatidylglycerol (14-methyl-hexadecanoyl, anteiso-C17) + 0.010648 Phosphatidylglycerol (15-methyl-hexadecanoyl, iso-C17) + 0.15452 L-phenylalanine + 0.0030965 Protoheme + 0.18435 L-proline + Protein biosynthesis + 0.0030965 Putrescine + 0.0030965 Pyridoxal 5-phosphate + 0.0030965 Ubiquinone-8 + 0.0030965 Riboflavin + RNA transcription + 0.17946 L-serine + 0.0030965 Siroheme + 0.0030965 sulfate + 0.0030965 Spermidine + 0.0030965 5,6,7,8-Tetrahydrofolate + 0.0030965 Thiamine diphosphate + 0.21107 L-threonine + 0.047202 L-tryptophan + 0.12068 L-tyrosine + 0.025011 Undecaprenyl diphosphate + 0.090832 UTP + 0.35223 L-valine + 0.0030965 Zinc -> 0.025011 Peptidoglycan polymer (n-1 subunits) + 40 ADP + 0.0030965 apoprotein + Produced biomass + 0.0030965 Cobinamide + 0.0030965 5,6-Dimethylbenzimidazole + 40 H+ + 39.9969 phosphate + 0.4846 Diphosphate | cytoplasm | - | - | -